Organism: Stieleria marina. Proteins placed by automatic annotation (unreviewed entries).

Sub-pathway: CMP-3-deoxy-D-manno-octulosonate from 3-deoxy-D-manno-octulosonate and CTP
Step 1 of 1: 3-deoxy-manno-octulosonate cytidylyltransferase (EC 2.7.7.38). Genes: kpsU (K239x_09060, A0A517NPC4)
  3-deoxy-alpha-D-manno-oct-2-ulosonate + CTP = CMP-3-deoxy-beta-D-manno-octulosonate + diphosphate [RHEA:23448]

Pathway: CMP-3-deoxy-D-manno-octulosonate biosynthesis (nucleotide-sugar biosynthesis) in Stieleria marina.
